ecModel_batch (Yeast-Species-GEMs, ec_Schizosaccharomyces_pombe_GEM): Longevity regulating pathway - multiple species
Organism: Schizosaccharomyces pombe
7 reactions and 7 genes.

1. adenylate cyclase (No1) (r_0147No1)
   ATP + 8.1699e-06 prot_P14605 → 3',5'-cyclic AMP + diphosphate  (cytoplasm)
   Genes: CYR1

2. catalase (No1) (r_0256No1)
   2 hydrogen peroxide [peroxisome] + 2.2222e-09 prot_P55306 [cytoplasm] → 2 H2O [peroxisome] + oxygen [peroxisome]
   Genes: CTA1

3. NAD nucleosidase nuclear (arm) (arm_r_0767)
   H2O + NAD → pmet_r_0767  (nucleus)
   Genes: SIR2 or HST4 or HST1 or HST2

4. NAD nucleosidase nuclear (No1) (r_0767No1)
   pmet_r_0767 [nucleus] + 5.8851e-06 prot_O94640 [cytoplasm] → ADP-ribose [nucleus] + H+ [nucleus] + nicotinamide [nucleus]
   Genes: SIR2

5. NAD nucleosidase nuclear (No2) (r_0767No2)
   pmet_r_0767 [nucleus] + 5.8851e-06 prot_Q9UR39 [cytoplasm] → ADP-ribose [nucleus] + H+ [nucleus] + nicotinamide [nucleus]
   Genes: HST4

6. NAD nucleosidase nuclear (No3) (r_0767No3)
   pmet_r_0767 [nucleus] + 5.8851e-06 prot_Q9USN7 [cytoplasm] → ADP-ribose [nucleus] + H+ [nucleus] + nicotinamide [nucleus]
   Genes: HST2

7. nicotinamidase (No1) (r_0781No1)
   H2O + nicotinamide + 7.3099e-05 prot_Q9USS0 → ammonium + nicotinate  (cytoplasm)
   Genes: PNC1